Organism: Nitrosomonas cryotolerans ATCC 49181. Proteins placed by automatic annotation (unreviewed entries).

Member: glycine hydroxymethyltransferase (EC 2.1.2.1). Genes: glyA (SAMN02743940_0263, A0A1N6FIA7)
  (6R)-5,10-methylene-5,6,7,8-tetrahydrofolate + glycine + H2O = (6S)-5,6,7,8-tetrahydrofolate + L-serine [RHEA:15481]
Member: methylenetetrahydrofolate reductase (NADH) (EC 1.5.1.54); methylenetetrahydrofolate reductase [NAD(P)H] (EC 1.5.1.20). Genes: SAMN02743940_1961 (A0A1N6IP75)
  (6S)-5-methyl-5,6,7,8-tetrahydrofolate + NAD(+) = (6R)-5,10-methylene-5,6,7,8-tetrahydrofolate + NADH + H(+) [RHEA:19821]
Member: methylenetetrahydrofolate dehydrogenase (NADP(+)) (EC 1.5.1.5); methenyltetrahydrofolate cyclohydrolase (EC 3.5.4.9). Genes: folD (SAMN02743940_1959, A0A1N6IP36)
  (6R)-5,10-methylene-5,6,7,8-tetrahydrofolate + NADP(+) = (6R)-5,10-methenyltetrahydrofolate + NADPH [RHEA:22812]
  (6R)-5,10-methenyltetrahydrofolate + H2O = (6R)-10-formyltetrahydrofolate + H(+) [RHEA:23700]

Pathway: tetrahydrofolate interconversion (one-carbon metabolism) in Nitrosomonas cryotolerans ATCC 49181.
